Organism: Amycolatopsis rifamycinica. Proteins placed by automatic annotation (unreviewed entries).

Other members. Genes: DV20_09970 (A0A066UDF1)

Pathway: UDP-alpha-D-xylose biosynthesis (nucleotide-sugar biosynthesis) in Amycolatopsis rifamycinica.
